Organism: Nocardiopsis algeriensis. Proteins placed by automatic annotation (unreviewed entries).

Sub-pathway: L-homocysteine from S-adenosyl-L-homocysteine
Step 1 of 1: adenosylhomocysteinase (EC 3.13.2.1). Genes: ahcY (FHS13_000695, A0A841IJB2), ahcY (FHS13_000694, A0A841IL22)
  S-adenosyl-L-homocysteine + H2O = L-homocysteine + adenosine [RHEA:21708]

Pathway: L-homocysteine biosynthesis (amino-acid biosynthesis) in Nocardiopsis algeriensis.
